Isoleucine, leucine, valine biosynthesis in Cereibacter sphaeroides KD131 KCTC 12085

Genome GCF_000021005.1 (Alphaproteobacteria); 11 of 11 orthologous groups present.

- IlvA, Threonine deaminase (COG1171; EC 4.3.1.19): RSKD131_RS02735 (WP_012643811.1, 325 aa), RSKD131_RS12670 (WP_015921539.1, 415 aa)
  L-threonine = 2-oxobutanoate + NH4(+)
- IlvB, Acetolactate synthase large subunit (COG0028; EC 2.2.1.6): RSKD131_RS04580 (WP_041669364.1, 584 aa), RSKD131_RS16200 (WP_041670763.1, 550 aa), RSKD131_RS20865 (WP_015923227.1, 596 aa), RSKD131_RS21085 (WP_012643339.1, 516 aa), RSKD131_RS21355 (WP_041671020.1, 593 aa)
  2 pyruvate + H(+) = (2S)-2-acetolactate + CO2
- IlvH, Acetolactate synthase small subunit (COG0440; EC 2.2.1.6): RSKD131_RS04575 (WP_002719784.1, 186 aa)
  2 pyruvate + H(+) = (2S)-2-acetolactate + CO2
- IlvC, Ketol-acid reductoisomerase (COG0059; EC 1.1.1.86): RSKD131_RS00845 (WP_002722768.1, 340 aa)
  (1) (2R)-2,3-dihydroxy-3-methylbutanoate + NADP(+) = (2S)-2-acetolactate + NADPH + H(+). (2) (2R,3R)-2,3-dihydroxy-3-methylpentanoate + NADP(+) = (S)-2-ethyl-2-hydroxy-3-oxobutanoate + NADPH + H(+)
- IlvD, Dihydroxyacid dehydratase (COG0129; EC 4.2.1.9): RSKD131_RS04625 (WP_015920419.1, 601 aa), RSKD131_RS07315 (WP_015920793.1, 593 aa), RSKD131_RS15815 (WP_041670330.1, 612 aa), RSKD131_RS20585 (WP_015923182.1, 599 aa)
  (2R)-2,3-dihydroxy-3-methylbutanoate = 3-methyl-2-oxobutanoate + H2O
- LeuA, Isopropylmalate synthase (COG0119; EC 2.3.3.13): RSKD131_RS03140 (WP_002719494.1, 529 aa), RSKD131_RS03975 (WP_009564446.1, 294 aa), RSKD131_RS05010 (WP_041669397.1, 550 aa), RSKD131_RS09005 (WP_041669649.1, 391 aa)
  3-methyl-2-oxobutanoate + acetyl-CoA + H2O = (2S)-2-isopropylmalate + CoA + H(+)
- LeuC, 3-isopropylmalate dehydratase large subunit (COG0065; EC 4.2.1.33): RSKD131_RS10820 (WP_009561651.1, 475 aa)
  (2R,3S)-3-isopropylmalate = (2S)-2-isopropylmalate
- LeuD, 3-isopropylmalate dehydratase small subunit (COG0066; EC 4.2.1.33): RSKD131_RS10810 (WP_009561653.1, 201 aa)
  (2R,3S)-3-isopropylmalate = (2S)-2-isopropylmalate
- IlvE, Branched-chain amino acid aminotransferase (COG0115; EC 2.6.1.42): RSKD131_RS00340 (WP_041669054.1, 286 aa), RSKD131_RS02555 (WP_012643784.1, 287 aa), RSKD131_RS10570 (WP_041669725.1, 213 aa), RSKD131_RS12315 (WP_009563184.1, 288 aa), RSKD131_RS12690 (WP_015921542.1, 299 aa), RSKD131_RS17600 (WP_011339326.1, 285 aa)
  L-leucine + 2-oxoglutarate = 4-methyl-2-oxopentanoate + L-glutamate
- AspB, Alanine aminotransferase (COG0436; EC 2.6.1.2): RSKD131_RS03205 (WP_012643875.1, 392 aa), RSKD131_RS06265 (WP_015920652.1, 383 aa), RSKD131_RS10315 (WP_015921201.1, 400 aa), RSKD131_RS14060 (WP_015921733.1, 392 aa), RSKD131_RS17510 (WP_002724247.1, 406 aa), RSKD131_RS17520 (WP_002724250.1, 402 aa)
  L-alanine + 2-oxoglutarate = pyruvate + L-glutamate
- TyrB, Aromatic amino acid transferase (COG1448; EC 2.6.1.57): RSKD131_RS10930 (WP_015921299.1, 394 aa)
  an aromatic L-alpha-amino acid + 2-oxoglutarate = an aromatic oxo-acid + L-glutamate
